Organism: Pseudoclavibacter helvolus. Proteins placed by automatic annotation (unreviewed entries).

Member: purine-nucleoside phosphorylase (EC 2.4.2.1). Genes: FHX72_001468 (A0A7W4YFT3)
  a purine 2'-deoxy-D-ribonucleoside + phosphate = a purine nucleobase + 2-deoxy-alpha-D-ribose 1-phosphate [RHEA:36431]

Pathway: purine nucleoside salvage (purine metabolism) in Pseudoclavibacter helvolus.
